Organism: Mycobacterium rhizamassiliense. Proteins placed by automatic annotation (unreviewed entries).

Sub-pathway: XMP from IMP
Step 1 of 1: IMP dehydrogenase (EC 1.1.1.205). Genes: guaB (MRAB57_511, A0A2U3NMH6)
  IMP + NAD(+) + H2O = XMP + NADH + H(+) [RHEA:11708]

Pathway: XMP biosynthesis via de novo pathway (purine metabolism) in Mycobacterium rhizamassiliense.
